L-cysteine biosynthesis in Secundilactobacillus kimchicus JCM 15530

Class: Amino-acid biosynthesis. Proteins placed by automatic annotation (unreviewed entries).

Sub-pathway: L-cysteine from L-serine
Step 1 of 2: serine O-acetyltransferase (EC 2.3.1.30). Genes: FC96_GL000545 (A0A0R1HLN2)
  L-serine + acetyl-CoA = O-acetyl-L-serine + CoA [RHEA:24560]
